One subsystem of EMBL GEMs Chryseobacterium indologenes AA5, a genome-scale metabolic model of Chryseobacterium indologenes AA5: 17 reactions and 13 genes.
The model file names no subsystems; reactions are grouped by the subsystem or pathway that their identifiers have in BiGG, VMH, KEGG or MetaCyc, so a group may be only a fragment of its pathway.

- D-Arabinose 5-phosphate + H2O + Phosphoenolpyruvate -> 3-Deoxy-D-manno-octulosonate 8-phosphate + Phosphate in the cytosol. 3-deoxy -D-manno-octulosonic -acid 8-phosphate synthase (EC 2.5.1.55), encoded by WP_079241809.1.
- H2O + 3-Deoxy-D-manno-octulosonate 8-phosphate -> 3-Deoxy-D-manno-2-octulosonate + Phosphate in the cytosol. 3-deoxy-manno-octulosonate-8-phosphatase (EC 3.1.3.45), encoded by WP_034694018.1.
- CTP + 3-Deoxy-D-manno-2-octulosonate -> CMP-3-deoxy-D-manno-octulosonate + Diphosphate in the cytosol. 3-deoxy-manno-octulosonate cytidylyltransferase (EC 2.7.7.38), encoded by WP_079241825.1.
- CMP-3-deoxy-D-manno-octulosonate + 2,3,2'3'-Tetrakis(beta-hydroxymyristoyl)-D-glucosaminyl-1,6-beta-D-glucosamine 1,4'-bisphosphate -> CMP + H+ + KDO-lipid IV(A) in the cytosol. 3-deoxy-D-manno-octulosonic acid transferase (EC 2.4.99.12), encoded by WP_079243331.1.
- CMP-3-deoxy-D-manno-octulosonate + KDO-lipid IV(A) -> CMP + H+ + KDO(2)-lipid IV(A) in the cytosol. 3-deoxy-D-manno-octulosonic acid transferase (EC 2.4.99.13), encoded by WP_079243331.1.
- Dodecanoyl-ACP (n-C12:0ACP) + KDO(2)-lipid IV(A) -> Acyl carrier protein + KDO(2)-lipid IV(A) with laurate in the cytosol. Endotoxin Synthesis (lauroyl transferase) (EC 2.3.1.241), no gene assigned.
- (R)-3-Hydroxytetradecanoyl-[acyl-carrier protein] + UDP-N-acetyl-D-glucosamine <-> Acyl carrier protein + UDP-3-O-(3-hydroxytetradecanoyl)-N-acetylglucosamine in the cytosol. UDP-N-acetylglucosamine acyltransferase (EC 2.3.1.129), encoded by WP_062674059.1 or (DY225_RS12055 and WP_062674059.1).
- H2O + UDP-3-O-(3-hydroxytetradecanoyl)-N-acetylglucosamine -> Acetate + UDP-3-O-(3-hydroxytetradecanoyl)-D-glucosamine in the cytosol. UDP-3-O-acetylglucosamine deacetylase (EC 3.5.1.108), encoded by WP_079242904.1.
- (R)-3-Hydroxytetradecanoyl-[acyl-carrier protein] + UDP-3-O-(3-hydroxytetradecanoyl)-D-glucosamine -> Acyl carrier protein + H+ + UDP-2,3-bis(3-hydroxytetradecanoyl)glucosamine in the cytosol. UDP-3-O-(3-hydroxymyristoyl)glucosamine acyltransferase (EC 2.3.1.191), encoded by WP_079242905.1.
- 2,3-Bis(3-hydroxytetradecanoyl)-beta-D-glucosaminyl 1-phosphate + UDP-2,3-bis(3-hydroxytetradecanoyl)glucosamine -> H+ + Lipid A Disaccharide + UDP in the cytosol. Lipid A disaccaride synthase (EC 2.4.1.182), encoded by WP_079243307.1.
- ATP + Lipid A Disaccharide -> ADP + H+ + 2,3,2'3'-Tetrakis(beta-hydroxymyristoyl)-D-glucosaminyl-1,6-beta-D-glucosamine 1,4'-bisphosphate in the cytosol. Tetraacyldisaccharide 4'kinase (EC 2.7.1.130), encoded by WP_079243242.1.
- H2O + UDP-2,3-bis(3-hydroxytetradecanoyl)glucosamine -> 2 H+ + 2,3-Bis(3-hydroxytetradecanoyl)-beta-D-glucosaminyl 1-phosphate + UMP in the cytosol. UDP-sugar hydrolase (EC 3.6.1.54), encoded by WP_079243019.1.
- KDO(2)-lipid IV(A) with laurate + Myristoyl-ACP (n-C14:0ACP) -> Acyl carrier protein + KDO(2)-lipid (A) in the cytosol. Endotoxin Synthesis (myristoyl transferase) (EC 2.3.1.243), no gene assigned.
- ATP [cytosol] + H2O [cytosol] + KDO(2)-lipid (A) [cytosol] -> ADP [cytosol] + H+ [cytosol] + Phosphate [cytosol] + KDO(2)-lipid (A) [periplasm]. Lipid A transport via ABC system (periplasm), encoded by WP_079240103.1.
- KDO(2)-lipid (A) + Phosphatidylethanolamine (dihexadec-9enoyl, n-C16:1) -> 1,2-Diacyl-sn-glycerol (dihexadec-9-enoyl, n-C16:1) + Phosphoethanolamine KDO(2)-lipid (A) in the periplasm. Phosphoethanolamine transferase (c-C16:1), encoded by WP_079240144.1.
- Phosphoethanolamine KDO(2)-lipid (A) [periplasm] -> Phosphoethanolamine KDO(2)-lipid (A) [extracellular space]. Phosphoethanolamine lipid A transport via vector (periplasm to extracellular), no gene assigned.
- KDO(2)-lipid (A) + Phosphatidylethanolamine (dioctadec-11-enoyl, n-C18:1) -> 1,2-Diacyl-sn-glycerol (dioctadec-11-enoyl, n-C18:1) + Phosphoethanolamine KDO(2)-lipid (A) in the periplasm. Phosphoethanolamine transferase (c-C16:1), encoded by WP_079240144.1.

Subsystem: Lipopolysaccharide Biosynthesis / Recycling